Organism: Actinidia chinensis
Source: MapMan bin assignment (PLAZA 5.0)

Genes assigned to this bin (2):
- Actinidia38454
- Actinidia29909

MapMan bin: External stimuli response > pathogen > defense mechanisms > systemic acquired resistance (SAR) > regulatory protein (NPR1)
Identifier: 26.9.3.1.1
Parent bin: External stimuli response > pathogen > defense mechanisms > systemic acquired resistance (SAR)
